Coenzyme F420 biosynthesis in Thermococcus nautili

Class: Cofactor biosynthesis. Proteins placed by automatic annotation (unreviewed entries).

Other members. Genes: BD01_1561 (W8NVF8)
